Organism: Oryza glaberrima

Inferred computationally, by protein orthology, from the curated rice pathway; names of forms and residue numbers follow that pathway's proteins.

Steps (the source gives no order; links and order are inferred where one step's product is used by another):

Step 1. SnRK2 + ATP => phospho-SnRK2 + ADP
Reaction: ATP + SnRK2 => ADP + phospho-SnRK2
Compartment: cytosol
Catalyst: SnRK2, protein kinase activity
Where:
  SnRK2 = any of ORGLA12G0148100, LOC127768280
  phospho-SnRK2 = any of phospho-ORGLA12G0148100, phospho-ORGLA03G0240100 (LOC127768280), phospho-ORGLA03G0322600
  phospho-ORGLA12G0148100: with phosphorylated residue
  phospho-ORGLA03G0240100 (LOC127768280): with phosphorylated residue
  phospho-ORGLA03G0322600: with phosphorylated residue
Followed by: step 3

Step 2. CPK6-like + 6 Ca++ -> activated CPK6-like
Reaction: 4 Ca2+ + LOC127761051 => Activated CPK6 like
Compartment: cytosol
Negative regulators: PP2C
Where:
  Activated CPK6 like = complex of 4 Ca2+, LOC127761051
  PP2C = any of LOC127765089, LOC127754255, LOC127784098, LOC127773995
Followed by: step 3

Step 3. SLAC1-like + ATP => phospho-SLAC1-like + ATP
Reaction: ATP [cytosol] + LOC127771190 [plasma membrane] => ADP [cytosol] + phospho-ORGLA04G0194500 (LOC127771190) [plasma membrane]
Catalyst: phospho-SnRK2 [cytosol], protein kinase activity
Positive regulators: Activated CPK6 like [cytosol]
Where:
  phospho-ORGLA04G0194500 (LOC127771190): with phosphorylated residue

Step 4. PP2C and SAPK8 form an PP2C:SAPK8 complex
Reaction: PP2C + SnRK2 => PP2C:SnRK2 heterodimer
Compartment: cytosol
Where:
  PP2C:SnRK2 heterodimer = complex of PP2C, SnRK2

Step 5. KAT1-like + ATP -> phospho-KAT1-like + ADP
Reaction: LOC127764755 [plasma membrane] + ATP [cytosol] => ADP [cytosol] + phospho-ORGLA01G0402600 (LOC127764755) [plasma membrane]
Where:
  phospho-ORGLA01G0402600 (LOC127764755): with phosphorylated residue

Members (10): LOC127754255, LOC127761051, LOC127764755, LOC127765089, LOC127768280, LOC127771190, LOC127773995, LOC127784098, ORGLA03G0322600, ORGLA12G0148100

These steps make up the pathway: Abscisic acid (ABA) mediated signaling
Plant Reactome R-OGL-3899351; GO: abscisic acid-activated signaling pathway (GO:0009738)

Parent pathway: ABA biosynthesis and mediated signaling; Response to Drought; HSFA7/ HSFA6B-regulatory network-induced by drought and ABA.; Response to salinity